# Chromatin organisation > organelle machinery > SWI-B chromatin-remodeling complexes

Organism: Cenchrus purpureus
Source: MapMan bin assignment (PLAZA 5.0)

Chromatin organisation > organelle machinery > SWI-B chromatin-remodeling complexes > component SWIB (5):
- GWHGAORA035205
- GWHGAORA050843
- GWHGAORA058176
- GWHGAORA014044
- GWHGAORA019717

Identifier: 12.6.1
Parent bin: Chromatin organisation > organelle machinery
Child terms with annotated genes: Chromatin organisation > organelle machinery > SWI-B chromatin-remodeling complexes > component SWIB (5)
